Glyoxylate cycle in Pseudooceanicola albus

Class: Carbohydrate metabolism. Proteins placed by automatic annotation (unreviewed entries).

Sub-pathway: (S)-malate from isocitrate
Step 2 of 2: malate synthase (EC 2.3.3.9). Genes: glcB (GR170_02535, A0A6L7FZM4)
  glyoxylate + acetyl-CoA + H2O = (S)-malate + CoA + H(+) [RHEA:18181]
